Pentose and glucuronate interconversions - Parvibaculum lavamentivorans
KEGG pathway pla00040
Organism: Parvibaculum lavamentivorans (Prokaryotes > Bacteria > Alphaproteobacteria > Parvibaculum)
Projected from a reference pathway through KEGG orthologs, so not all of it need apply to this organism.
Class: Metabolism > Carbohydrate metabolism

Reactions:
UDP-glucose <=> UDP-glucuronate. UDP-glucose + H2O + 2 NAD+ <=> UDP-glucuronate + 2 NADH + 2 H+ (R00286, EC 1.1.1.22). Catalysed by UDPglucose 6-dehydrogenase: Plav_1921.
D-Glucose 1-phosphate => UDP-glucose. UTP + D-Glucose 1-phosphate <=> Diphosphate + UDP-glucose (R00289, EC 2.7.7.9). Catalysed by UTP--glucose-1-phosphate uridylyltransferase: Plav_1926.
D-Ribulose 5-phosphate <=> D-Xylulose 5-phosphate (R01529, EC 5.1.3.1). Catalysed by ribulose-phosphate 3-epimerase: Plav_1322.
D-Ribulose 1-phosphate <=> Glycerone phosphate + Glycolaldehyde (R12696, EC 4.1.2.17). Catalysed by L-fuculose-phosphate aldolase: Plav_2248.
